Clusters of the STRING functional association network
Organism: Paenibacillus glucanolyticus

Mixed, incl. RNA polymerase sigma-70 like, and Peptidase M29: ANA78599.1, ANA78600.1, ANA80459.1, ANA80460.1, ANA80461.1, ANA80477.1, ANA80478.1, A3958_11560, ANA80567.1, ANA80683.1, ANA80684.1, ANA80767.1, ANA80768.1, ANA80972.1, ANA81079.1, ANA81080.1, ANA81081.1, ANA81082.1, ANA82275.1, ANA82276.1, ANA82277.1, ANA82278.1, ANA82279.1
Mixed, incl. RNA polymerase sigma-70 like, and PdaC/RsiV-like superfamily: ANA78599.1, ANA78600.1, ANA80477.1, ANA80478.1, A3958_11560, ANA80567.1, ANA80683.1, ANA80684.1, ANA80767.1, ANA80768.1, ANA80972.1, ANA81079.1, ANA81080.1, ANA81081.1, ANA81082.1
Mixed, incl. RNA polymerase sigma factor 70, ECF, conserved site, and Sigma-70, region 4: ANA78599.1, ANA78600.1, ANA80683.1, ANA80684.1, ANA80767.1, ANA80768.1
Sigma-70, region 4, and DNA recombination: ANA80972.1, ANA81079.1, ANA81080.1, ANA81081.1, ANA81082.1
Peptidase M29, and Lipoprotein transport: ANA82275.1, ANA82276.1, ANA82277.1, ANA82278.1, ANA82279.1
Mixed, incl. Lipoprotein transport, and Transcription regulators MarR/SlyA-like: ANA82384.1, ANA82385.1, ANA82386.1, ANA82387.1, ANA82388.1, ANA82389.1
Mixed, incl. RNA polymerase sigma-70 like, and Base-excision repair, AP site formation: ANA80020.1, ANA80021.1, ANA80022.1, ANA80023.1, ANA80656.1, ANA80657.1, ANA81284.1, ANA83439.1, ANA81285.1, ANA81286.1, ANA83490.1, ANA82087.1, ANA82088.1, ANA82089.1
Mixed, incl. DJ-1/PfpI, and RNA polymerase sigma-70 like: ANA80020.1, ANA80021.1, ANA80022.1, ANA80023.1, ANA83490.1, ANA82087.1, ANA82088.1, ANA82089.1
Mixed, incl. Base-excision repair, AP site formation, and Transposase activity: ANA80656.1, ANA80657.1, ANA81284.1, ANA83439.1, ANA81285.1, ANA81286.1
Mixed, incl. Nucleotide salvage, and 5-Nucleotidase/apyrase: xpt, ANA78940.1, deoA, deoD, deoB, upp, ade, ANA79963.1, guaB, ANA80476.1, ANA80563.1, xpt-2, ANA80796.1, guaA, ANA81136.1, ANA81219.1, apt, ANA81981.1, ANA82356.1, ANA82606.1, ANA82992.1
Mixed, incl. Tetracyclin repressor-like, C-terminal domain (WHG), and Domain of unknown function (DUF4179): ANA80723.1, ANA80724.1, ANA80725.1, ANA80726.1, ANA80727.1
Mixed, incl. UMP salvage, and 5-Nucleotidase/apyrase: ANA78940.1, deoA, deoD, deoB, upp, ANA80476.1, ANA80563.1, ANA81136.1, ANA81219.1, ANA81981.1, ANA82356.1, ANA82992.1
Mixed, incl. Tuberculosis, and FtsK domain: ANA80164.1, ANA80165.1, ANA80166.1, ANA80445.1, ANA80447.1, ANA80448.1, ANA80449.1, ANA82331.1, ANA83507.1, ANA82332.1, ANA83051.1, ANA83564.1, ANA83052.1, ANA83565.1, ANA83054.1, ANA83055.1, ANA83056.1, ANA83057.1, ANA83058.1, ANA83059.1
5-Nucleotidase/apyrase, and Phosphorylase superfamily: ANA78940.1, ANA80476.1, ANA81136.1, ANA81219.1, ANA81981.1
Mixed, incl. Tuberculosis, and FtsK domain: ANA83051.1, ANA83564.1, ANA83052.1, ANA83565.1, ANA83054.1, ANA83055.1, ANA83056.1, ANA83057.1, ANA83058.1, ANA83059.1
Tuberculosis, and FtsK domain: ANA83054.1, ANA83055.1, ANA83056.1, ANA83057.1, ANA83058.1
Mixed, incl. Helix-turn-helix XRE-family like proteins: ANA80164.1, ANA80165.1, ANA80166.1, ANA82331.1, ANA83507.1, ANA82332.1
Mostly uncharacterized, incl. Phage tail collar domain, and Peptidase inhibitor I9: ANA79712.1, ANA79713.1, ANA80412.1, ANA80413.1, ANA81163.1, ANA81164.1, ANA81165.1, ANA82313.1, ANA82314.1, ANA82315.1, ANA82316.1, A3958_21120, ANA82321.1, ANA82322.1, ANA82323.1, ANA82349.1, ANA83510.1, ANA83530.1, ANA83007.1, ANA83008.1
Mixed, incl. Phage tail collar domain, and Peptidase inhibitor I9: ANA79712.1, ANA79713.1, ANA82313.1, ANA82314.1, ANA82315.1, ANA82316.1, A3958_21120, ANA82321.1, ANA82322.1, ANA82323.1, ANA82349.1, ANA83510.1, ANA83007.1, ANA83008.1
Mixed, incl. Phage tail collar domain, and AAA domain: ANA82313.1, ANA82314.1, ANA82315.1, ANA82316.1, A3958_21120, ANA82321.1, ANA82322.1, ANA82323.1
Mixed, incl. Peptidase inhibitor I9, and Quorum sensing: ANA79712.1, ANA79713.1, ANA82349.1, ANA83510.1, ANA83007.1, ANA83008.1
Mixed, incl. Serine aminopeptidase, S33, and Metalloendopeptidase activity: ANA80412.1, ANA80413.1, ANA81163.1, ANA81164.1, ANA81165.1, ANA83530.1
Mixed, incl. Queuosine metabolic process, and Helicase conserved C-terminal domain: ANA81027.1, ANA81028.1, ANA81029.1, ANA81030.1, ANA81031.1, ANA81032.1, ANA81033.1, ANA81034.1, ANA81036.1, ANA81037.1, ANA81038.1, ANA81039.1, ANA81040.1, ANA81041.1, ANA81042.1, ANA81043.1, ANA81044.1, queF, queE, ANA81326.1, queC, ANA81328.1, ANA81329.1
Mostly uncharacterized, incl. Helicase conserved C-terminal domain, and Queuine tRNA-ribosyltransferase: ANA81027.1, ANA81028.1, ANA81029.1, ANA81030.1, ANA81034.1, ANA81036.1, ANA81037.1, ANA81038.1, ANA81039.1, ANA81040.1, ANA81041.1, ANA81042.1, ANA81043.1, ANA81044.1
Mixed, incl. Helicase conserved C-terminal domain, and ATP-dependent chromatin remodeler activity: ANA81034.1, ANA81036.1, ANA81037.1, ANA81038.1, ANA81039.1, ANA81040.1, ANA81041.1
Queuosine metabolic process: ANA81031.1, ANA81032.1, ANA81033.1, queF, queE, ANA81326.1, queC
Mixed, incl. CAAX-box protein maturation, and Helix_turn_helix, mercury resistance: ANA79735.1, ANA79736.1, ANA79737.1, ANA82252.1, ANA82253.1
Mixed, incl. Potassium ion transport, and Antiporter activity: A3958_00080, ANA78486.1, ANA78487.1, ANA79364.1, ANA79365.1, ANA79423.1, ANA83371.1, ANA80511.1, ANA80559.1, kdpA, kdpB, kdpC, ANA80562.1, ANA80836.1, ANA81100.1, ANA81101.1, ANA81102.1, ANA81103.1, ANA82280.1, ANA82476.1, ANA82520.1, mscL, ANA82522.1, ANA82808.1, ANA82848.1, ANA82849.1, ANA82850.1, ANA82851.1, ANA82852.1, ANA82853.1, ANA82854.1
Potassium ion transport, and Antiporter activity: A3958_00080, ANA78486.1, ANA78487.1, ANA79364.1, ANA79365.1, ANA79423.1, ANA80559.1, kdpA, kdpB, kdpC, ANA80562.1, ANA82280.1, ANA82520.1, mscL, ANA82522.1, ANA82848.1, ANA82849.1, ANA82850.1, ANA82851.1, ANA82852.1, ANA82853.1, ANA82854.1
Potassium transport, and Antiporter activity: ANA80559.1, kdpA, kdpB, kdpC, ANA80562.1, ANA82848.1, ANA82849.1, ANA82850.1, ANA82851.1, ANA82852.1, ANA82853.1, ANA82854.1
Proton-conducting membrane transporter, and Antiporter activity: ANA82848.1, ANA82849.1, ANA82850.1, ANA82851.1, ANA82852.1, ANA82853.1
Potassium transport, and PAS domain: ANA80559.1, kdpA, kdpB, kdpC, ANA80562.1
Potassium ion transport, and SWIM zinc finger: A3958_00080, ANA78486.1, ANA78487.1, ANA79364.1, ANA79365.1, ANA79423.1, ANA82280.1
Symport, and Sodium:dicarboxylate symporter: ANA83371.1, ANA80511.1, ANA80836.1, ANA81100.1, ANA82476.1
Mixed, incl. DNA integration, and Helix-turn-helix domain: ANA79011.1, ANA79012.1, ANA79013.1, ANA79014.1, ANA79161.1, A3958_04490, ANA79296.1, ANA79298.1, A3958_14190, ANA81126.1, ANA81474.1, ANA81475.1, ANA81476.1, ANA81477.1, ANA81660.1, ANA81661.1, ANA81760.1, ANA81761.1, ANA81762.1, ANA81763.1, ANA82217.1, ANA82563.1, ANA82564.1, ANA83234.1, ANA83235.1, ANA83236.1, ANA83237.1
Mixed, incl. HTH-like domain, and Helix-turn-helix domain: ANA79011.1, ANA79012.1, ANA79013.1, ANA79014.1, A3958_14190, ANA81660.1, ANA81661.1, ANA81760.1, ANA81761.1, ANA82563.1, ANA82564.1
Helix-turn-helix domain, and HTH-like domain: A3958_14190, ANA81660.1, ANA81661.1, ANA81760.1, ANA81761.1
Mostly uncharacterized, incl. Regulation of signaling, and UDP-N-acetylglucosamine metabolic process: ANA79161.1, A3958_04490, ANA79296.1, ANA79298.1, ANA81126.1, ANA81762.1, ANA81763.1, ANA82217.1, ANA83234.1, ANA83235.1, ANA83236.1, ANA83237.1
Mixed, incl. Regulation of signaling, and Cell Wall Hydrolase: ANA79161.1, A3958_04490, ANA79296.1, ANA79298.1, ANA81126.1
XMP salvage, and GMP biosynthesis: xpt, ANA79963.1, guaB, xpt-2, ANA80796.1, guaA
